Viral life cycle - HIV-1 - Halopiger xanaduensis
KEGG pathway hxa03250
Organism: Halopiger xanaduensis (Prokaryotes > Archaea > Methanobacteriota > Halopiger)
Derived from the reference map by orthology, which does not show that the pathway is active here.
Class: Genetic Information Processing > Information processing in viruses

## Genes
  Halxa_1873: Peptidylprolyl isomerase [K03767; EC 5.2.1.8]
  Halxa_1874: Peptidylprolyl isomerase [K03767; EC 5.2.1.8]
  Halxa_3490: DNA-directed RNA polymerase subunit E, RpoE2 [K15171]
  Halxa_4114: NusG antitermination factor [K15172]
